(R)-pantothenate biosynthesis in Desulfosporosinus lacus DSM 15449

Class: Cofactor biosynthesis. Proteins placed by automatic annotation (unreviewed entries).

Sub-pathway: (R)-pantoate from 3-methyl-2-oxobutanoate
Step 1 of 2: 3-methyl-2-oxobutanoate hydroxymethyltransferase (EC 2.1.2.11). Genes: panB (SAMN02746098_01657, A0A1M5WK90), panB (SAMN02746098_03084, A0A1M5ZAM0), panB (SAMN02746098_04437, A0A1M6CZK0)
  (6R)-5,10-methylene-5,6,7,8-tetrahydrofolate + 3-methyl-2-oxobutanoate + H2O = 2-dehydropantoate + (6S)-5,6,7,8-tetrahydrofolate [RHEA:11824]
Step 2 of 2: 2-dehydropantoate 2-reductase (EC 1.1.1.169). Genes: SAMN02746098_03416 (A0A1M5ZMR7), SAMN02746098_05002 (A0A1M6FUD4)
  (R)-pantoate + NADP(+) = 2-dehydropantoate + NADPH + H(+) [RHEA:16233]

Sub-pathway: beta-alanine from L-aspartate
Step 1 of 1: aspartate 1-decarboxylase (EC 4.1.1.11). Genes: panD (SAMN02746098_00009, A0A1M5PSE1)
  L-aspartate + H(+) = beta-alanine + CO2 [RHEA:19497]

Sub-pathway: (R)-pantothenate from (R)-pantoate and beta-alanine
Step 1 of 1: pantoate--beta-alanine ligase (AMP-forming) (EC 6.3.2.1). Genes: panC (SAMN02746098_00010, A0A1M5PRP8)
  (R)-pantoate + beta-alanine + ATP = (R)-pantothenate + AMP + diphosphate + H(+) [RHEA:10912]
